One subsystem of Path2Models BMID000000141266, a genome-scale metabolic model of Candida glabrata (strain ATCC 2001 / CBS 138 / JCM 3761 / NBRC 0622 / NRRL Y-65): 2 reactions and 1 gene.
The model assigns no subsystems; reactions are grouped by the KEGG pathway of their KEGG reaction, so a group may be only a fragment of its pathway. Arrows are two-way because the pipeline did not curate directions.

- H2O + 2,5-dichloro-trans-dienelactone <-> H(+) + 2,5-dichloro-4-oxohex-2-enedioate(2-) in the intracellular. 4-carboxymethylenebut-2-en-4-olide lactonohydrolase (EC 3.1.1.45), encoded by CAGL0L06974g. KEGG R06835.
- H2O + cis-2-chloro-4-carboxylatomethylenebut-2-en-1,4-olide <-> H(+) + 2-chloromaleylacetate in the intracellular. R05511 (EC 3.1.1.45), encoded by CAGL0L06974g. KEGG R05511.

Subsystem: Chlorocyclohexane and chlorobenzene degradation